Organism: Zea mays

Receptors in cell-cell communication lists:
- A0A3L6ET99: listed by PlantPhoneDB; from orthologs
- A0A3L6ETZ1: listed by PlantPhoneDB; from orthologs
- B6TKA2: listed by PlantPhoneDB; from orthologs

Ligand: A0A3L6F0I2